A KEGG organism pathway
Organism: Shouchella hunanensis (Prokaryotes > Bacteria > Bacilli > Shouchella)
Derived from the reference map by orthology, which does not show that the pathway is active here.

[Reaction sequence 1]
(1) D-Galactose <=> alpha-D-Galactose (R10619, EC 5.1.3.3). Catalysed by aldose 1-epimerase: PQ477_07275.
(2) alpha-D-Galactose => alpha-D-Galactose 1-phosphate. ATP + alpha-D-Galactose <=> ADP + alpha-D-Galactose 1-phosphate (R01092, EC 2.7.1.6). Catalysed by galactokinase: PQ477_13235.
(3) alpha-D-Galactose 1-phosphate + UDP-glucose <=> UDP-alpha-D-galactose + D-Glucose 1-phosphate. UDP-glucose + alpha-D-Galactose 1-phosphate <=> D-Glucose 1-phosphate + UDP-alpha-D-galactose (R00955, EC 2.7.7.12). Catalysed by UDPglucose--hexose-1-phosphate uridylyltransferase: PQ477_13230.
(4) UDP-alpha-D-galactose <=> UDP-glucose. UDP-glucose <=> UDP-alpha-D-galactose (R00291, EC 5.1.3.2). Catalysed by UDP-glucose 4-epimerase: galE (PQ477_06080).

[Further reactions]
D-Galactonate => 2-Dehydro-3-deoxy-D-galactonate. D-Galactonate <=> 2-Dehydro-3-deoxy-D-galactonate + H2O (R03033, EC 4.2.1.6). Catalysed by galactonate dehydratase: dgoD (PQ477_17540).
D-Tagatose 6-phosphate <=> D-Tagatose 1,6-bisphosphate. D-Tagatose 6-phosphate + ATP <=> D-Tagatose 1,6-bisphosphate + ADP (R03236, EC 2.7.1.11). Catalysed by 6-phosphofructokinase 1: pfkA (PQ477_01615).
D-Tagatose 1,6-bisphosphate <=> Glycerone phosphate + D-Glyceraldehyde 3-phosphate (R01069, EC 4.1.2.40). Catalysed by tagatose 1,6-diphosphate aldolase GatY/KbaY: PQ477_05465.
D-Tagatose 6-phosphate <=> D-Tagatose 1,6-bisphosphate. CTP + D-Tagatose 6-phosphate <=> CDP + D-Tagatose 1,6-bisphosphate (R03237, EC 2.7.1.11). Catalysed by 6-phosphofructokinase 1: pfkA.
D-Tagatose 6-phosphate <=> D-Tagatose 1,6-bisphosphate. UTP + D-Tagatose 6-phosphate <=> UDP + D-Tagatose 1,6-bisphosphate (R03238, EC 2.7.1.11). Catalysed by 6-phosphofructokinase 1: pfkA.
D-Tagatose 6-phosphate <=> D-Tagatose 1,6-bisphosphate. ITP + D-Tagatose 6-phosphate <=> IDP + D-Tagatose 1,6-bisphosphate (R03239, EC 2.7.1.11). Catalysed by 6-phosphofructokinase 1: pfkA.
Galactitol => Galactitol 1-phosphate. Galactitol + Protein N(pi)-phospho-L-histidine <=> Galactitol 1-phosphate + Protein histidine (R05570, EC 2.7.1.200). Catalysed by galactitol PTS system EIIA component: PQ477_12840, PQ477_13730; galactitol PTS system EIIB component: PQ477_12845, PQ477_13735; galactitol PTS system EIIC component: PQ477_12850.
D-Galactose <=> D-Tagatose (R13545, EC 5.3.1.4). Catalysed by L-arabinose isomerase: araA (PQ477_17205).
alpha-D-Glucose <=> alpha-D-Glucose 6-phosphate. ATP + alpha-D-Glucose <=> ADP + alpha-D-Glucose 6-phosphate (R01786, EC 2.7.1.2). Catalysed by glucokinase: PQ477_16540.
Galactan => D-Galactose. Galactan + H2O <=> D-Galactose + Galactan (R01105, EC 3.2.1.23). Catalysed by beta-galactosidase: PQ477_07935.
alpha-D-Galactosyl-(1->3)-1D-myo-inositol <=> D-Galactose + myo-Inositol. alpha-D-Galactosyl-(1->3)-1D-myo-inositol + H2O <=> myo-Inositol + D-Galactose (R01194, EC 3.2.1.22). Catalysed by alpha-galactosidase: PQ477_04180.
Raffinose => Sucrose. Raffinose + H2O <=> D-Galactose + Sucrose (R01103, EC 3.2.1.22). Catalysed by alpha-galactosidase: PQ477_04180.
Sucrose => D-Glucose + D-Fructose. Sucrose + H2O <=> D-Fructose + D-Glucose (R00801, EC 3.2.1.20, 3.2.1.26). Catalysed by alpha-glucosidase: PQ477_12365, PQ477_17890; beta-fructofuranosidase: PQ477_18235.
Raffinose => Melibiose. Raffinose + H2O <=> Melibiose + D-Fructose (R02410, EC 3.2.1.26). Catalysed by beta-fructofuranosidase: PQ477_18235.
Melibiose => D-Galactose + D-Glucose. Melibiose + H2O <=> D-Galactose + D-Glucose (R01101, EC 3.2.1.22). Catalysed by alpha-galactosidase: PQ477_04180.
Stachyose => D-Galactose + Raffinose. Stachyose + H2O <=> Raffinose + D-Galactose (R03634, EC 3.2.1.22). Catalysed by alpha-galactosidase: PQ477_04180.
Stachyose => D-Gal alpha 1->6D-Gal alpha 1->6D-Glucose. Stachyose + H2O <=> D-Gal alpha 1->6D-Gal alpha 1->6D-Glucose + D-Fructose (R03635, EC 3.2.1.26). Catalysed by beta-fructofuranosidase: PQ477_18235.
D-Gal alpha 1->6D-Gal alpha 1->6D-Glucose => Melibiose + D-Galactose. D-Gal alpha 1->6D-Gal alpha 1->6D-Glucose + H2O <=> D-Galactose + Melibiose (R05549, EC 3.2.1.22). Catalysed by alpha-galactosidase: PQ477_04180.
D-Glucose 1-phosphate <=> UDP-glucose. UTP + D-Glucose 1-phosphate <=> Diphosphate + UDP-glucose (R00289, EC 2.7.7.9). Catalysed by UTP--glucose-1-phosphate uridylyltransferase: galU (PQ477_05105), galU (PQ477_05420).
D-Glucose 1-phosphate <=> alpha-D-Glucose 6-phosphate (R00959, EC 5.4.2.2). Catalysed by phosphoglucomutase: PQ477_15050.
3-beta-D-Galactosyl-sn-glycerol <=> Glycerol + D-Galactose. 3-beta-D-Galactosyl-sn-glycerol + H2O <=> D-Galactose + Glycerol (R01104, EC 3.2.1.22). Catalysed by alpha-galactosidase: PQ477_04180.
Epimelibiose <=> D-Mannose + D-Galactose. Epimelibiose + H2O <=> D-Mannose + D-Galactose (R01329, EC 3.2.1.22). Catalysed by alpha-galactosidase: PQ477_04180.
Melibiitol <=> D-Sorbitol + D-Galactose. Melibiitol + H2O <=> D-Sorbitol + D-Galactose (R02926, EC 3.2.1.22). Catalysed by alpha-galactosidase: PQ477_04180.

Name of this pathway: Galactose metabolism - Shouchella hunanensis
KEGG pathway shua00052
Class: Metabolism > Carbohydrate metabolism

[Modules complete in this genome]
Galactose degradation, Leloir pathway, galactose => alpha-D-glucose-1P (M00632)
UDP-Gal biosynthesis, Gal => UDP-Gal (M00554)
